# Solute transport > carrier-mediated transport > VIT family

Organism: Tripterygium wilfordii
Source: MapMan bin assignment (PLAZA 5.0)

Solute transport > carrier-mediated transport > VIT family > metal cation transporter (VIT) (2):
TWI34G1163, TWI74G1086

Solute transport > carrier-mediated transport > VIT family > metal cation transporter (MEB) (1):
TWI63G0487

Solute transport > carrier-mediated transport > VIT family > iron cation transporter (VTL) (5):
- TWI31G1148
- TWI32G0555
- TWI34G1163
- TWI60G0131
- TWI79G0877

Identifier: 24.2.12
Parent bin: Solute transport > carrier-mediated transport
Child terms with annotated genes: Solute transport > carrier-mediated transport > VIT family > metal cation transporter (VIT) (2); Solute transport > carrier-mediated transport > VIT family > metal cation transporter (MEB) (1); Solute transport > carrier-mediated transport > VIT family > iron cation transporter (VTL) (5)
